Organism: Coffea canephora
Source: MapMan bin assignment (PLAZA 5.0)

Genes assigned to this bin (1):
- Cc00_g04600

MapMan bin: Vesicle trafficking > post-Golgi trafficking > vacuolar protein sorting > storage vacuole sorting receptor (RMR)
Identifier: 22.3.3.2
Parent bin: Vesicle trafficking > post-Golgi trafficking > vacuolar protein sorting
